# Cornified envelope formation - Dyadobacter sandarakinus
KEGG pathway dsn04382
Organism: Dyadobacter sandarakinus (Prokaryotes > Bacteria > Bacteroidota > Dyadobacter)
Genes are placed on KEGG's reference pathway by orthology. The organism may not use every step.
Only part of this genome's gene assignments is listed here.
Class: Organismal Systems > Development and regeneration

Genes:
  HWI92_24735: pyridoxal phosphate-dependent aminotransferase family protein [K00654; EC 2.3.1.50]
